One subsystem of EMBL GEMs Lactobacillus paracollinoides TMW 1 1994, a genome-scale metabolic model of Lactobacillus paracollinoides TMW 1 1994: 10 reactions and 2 genes.
The model file names no subsystems; reactions are grouped by the subsystem or pathway that their identifiers have in BiGG, VMH, KEGG or MetaCyc, so a group may be only a fragment of its pathway.

1. Benzyl alcohol dehydrogenase, EC 1.1.1.90
   NAD+ + Benzyl alcohol <=> H+ + NADH + Benzaldehyde  (cytosol)
   Genes: WP_065902831.1

2. Benzaldehyde dehydrogenase, EC 1.2.1.29
   H2O + NAD+ + Benzaldehyde => 2 H+ + NADH + Benzoate  (cytosol)
   Genes: WP_065928545.1

3. Benzoate CoA ligase, EC 6.2.1.25
   ATP + CoA + 4 H+ + Benzoate => AMP + Diphosphate + Benzoyl-CoA  (cytosol)

4. Succinyl:benzoate CoA transferase
   4 H+ + Succinyl-CoA + Benzoate <=> Succinate + Benzoyl-CoA  (cytosol)

5. Benzylsuccinate CoA-transferase, EC 2.8.3.15
   Succinyl-CoA + Benzylsuccinate <=> Succinate + Benzylsuccinyl-CoA  (cytosol)

6. Benzylsuccinyl-CoA dehydrogenase
   FADH2 + E-Phenylitaconyl-CoA => FAD + Benzylsuccinyl-CoA  (cytosol)

7. Benzylsuccinate synthase, EC 4.1.99.11
   Fumarate + Toluene <=> Benzylsuccinate  (cytosol)

8. Phenylitaconyl-CoA hydratase, EC 4.2.1.-
   H2O + E-Phenylitaconyl-CoA <=> (Hydroxymethylphenyl)succinyl-CoA  (cytosol)

9. 2-[hydroxy(phenyl)methyl]-succinyl-CoA dehydrogenase
   NAD+ + (Hydroxymethylphenyl)succinyl-CoA <=> H+ + NADH + O-Succinylbenzoyl-CoA  (cytosol)

10. VNDH 2, EC 1.2.1.64
   H2O + NAD+ + 4-Hydroxybenzaldehyde => 4-Hydroxybenzoate + 2 H+ + NADH  (cytosol)
   Genes: WP_065928545.1

Genes: WP_065902831.1, WP_065928545.1

Subsystem: Aromatic Compound degradation